Glycine cleavage in Natronococcus occultus SP4

Genome GCF_000328685.1 (Euryarchaeota); 5 of 5 orthologous groups present.

- GcvP1, Glycine cleavage system protein P (pyridoxal-binding), N-terminal domain (COG0403; EC 1.4.4.2): NATOC_RS13695 (WP_015322046.1, 445 aa), NATOC_RS20720 (WP_015323453.1, 456 aa)
- GcvP2, Glycine cleavage system protein P (pyridoxal-binding), C-terminal domain (COG1003; EC 1.4.4.2): NATOC_RS13690 (WP_015322045.1, 497 aa), NATOC_RS20725 (WP_015323454.1, 477 aa)
- GcvT, Glycine cleavage system protein T (aminomethyltransferase) (COG0404; EC 2.1.2.10): NATOC_RS06780 (WP_015320680.1, 843 aa), NATOC_RS09150 (WP_015321145.1, 459 aa), NATOC_RS11415 (WP_015321603.1, 366 aa), NATOC_RS13740 (WP_015322055.1, 364 aa), NATOC_RS14860 (WP_015322290.1, 856 aa), NATOC_RS15800 (WP_015322482.1, 849 aa), NATOC_RS15810 (WP_015322483.1, 855 aa), NATOC_RS20710 (WP_015323451.1, 367 aa)
- GcvH, Glycine cleavage system protein H (lipoate-binding) (COG0509): NATOC_RS13745 (WP_015322056.1, 127 aa), NATOC_RS20715 (WP_015323452.1, 124 aa)
- Lpd, Dihydrolipoyl dehydrogenase (COG1249; EC 1.8.1.4): NATOC_RS00595 (WP_015319463.1, 490 aa), NATOC_RS09490 (WP_015321217.1, 660 aa), NATOC_RS10450 (WP_015321406.1, 485 aa), NATOC_RS18340 (WP_015322978.1, 497 aa), NATOC_RS20730 (WP_015323455.1, 472 aa)
